Lysine degradation - Aquihabitans sp. G128
KEGG pathway aqz00310
Organism: Aquihabitans sp. G128 (Prokaryotes > Bacteria > Actinomycetota > Aquihabitans)
The steps and any description are KEGG's general ones. This genome's genes are matched to them by orthology.
Class: Metabolism > Amino acid metabolism

[Reactions]
5-Aminopentanoate <=> 5-Oxopentanoate. 5-Aminopentanoate + 2-Oxoglutarate <=> 5-Oxopentanoate + L-Glutamate (R02274, EC 2.6.1.48). Catalysed by 4-aminobutyrate aminotransferase / (S)-3-amino-2-methylpropionate transaminase / 5-aminovalerate transaminase: gabT (KSP35_00290).
5-Oxopentanoate <=> Glutarate. 5-Oxopentanoate + NAD+ + H2O <=> Glutarate + NADH + H+ (R02401, EC 1.2.1.20). Catalysed by succinate-semialdehyde dehydrogenase / glutarate-semialdehyde dehydrogenase: KSP35_16010.
Crotonoyl-CoA => (S)-3-Hydroxybutanoyl-CoA. (S)-3-Hydroxybutanoyl-CoA <=> Crotonoyl-CoA + H2O (R03026, EC 4.2.1.17). Catalysed by enoyl-CoA hydratase: KSP35_17420, KSP35_22495.
Acetoacetyl-CoA => Acetyl-CoA. 2 Acetyl-CoA <=> CoA + Acetoacetyl-CoA (R00238, EC 2.3.1.9). Catalysed by acetyl-CoA C-acetyltransferase: KSP35_00625, KSP35_08470, KSP35_09060, KSP35_09380, KSP35_10520, KSP35_11465, KSP35_14120, KSP35_15205, KSP35_16705.
L-2-Aminoadipate 6-semialdehyde <=> L-2-Aminoadipate (R13037). Catalysed by L-aminoadipate-semialdehyde dehydrogenase: KSP35_22295.
Enzyme N6-(dihydrolipoyl)lysine => Enzyme N6-(lipoyl)lysine. Enzyme N6-(dihydrolipoyl)lysine + NAD+ <=> Enzyme N6-(lipoyl)lysine + NADH + H+ (R07618, EC 1.8.1.4). Catalysed by dihydrolipoyl dehydrogenase: lpdA (KSP35_00305).
5-Aminopentanal => 5-Aminopentanoate. 5-Aminopentanal + NAD+ + H2O <=> 5-Aminopentanoate + NADH + H+ (R12215, EC 1.2.1.19). Catalysed by aminobutyraldehyde dehydrogenase: KSP35_02935.
4-Trimethylammoniobutanal => 4-Trimethylammoniobutanoate. 4-Trimethylammoniobutanal + NAD+ + H2O <=> 4-Trimethylammoniobutanoate + NADH + H+ (R03283, EC 1.2.1.3). Catalysed by aldehyde dehydrogenase (NAD+): KSP35_03555, KSP35_04395, KSP35_16605, KSP35_18955.
